Urea cycle in Apaloderma vittatum

Class: Nitrogen metabolism. Proteins placed by automatic annotation (unreviewed entries).

Sub-pathway: (N(omega)-L-arginino)succinate from L-aspartate and L-citrulline
Step 1 of 1: argininosuccinate synthase (EC 6.3.4.5). Genes: N311_09927 (A0A091N015)
  L-citrulline + L-aspartate + ATP = 2-(N(omega)-L-arginino)succinate + AMP + diphosphate + H(+) [RHEA:10932]

Not placed at a step:
Other members. Genes: N311_05278 (A0A091NSA9)
